# Protein modification > phosphorylation > CAMK protein kinase superfamily > SNF1-related SnRK1 kinase complex

Organism: Glycine max
Source: MapMan bin assignment (PLAZA 5.0)

Protein modification > phosphorylation > CAMK protein kinase superfamily > SNF1-related SnRK1 kinase complex > catalytic subunit alpha (4):
- LOC100779991 (SNF1-related protein kinase catalytic subunit alpha KIN10)
- LOC100796687 (SNF1-related protein kinase catalytic subunit alpha KIN10)
- SNRK1 (SNF-1-like serine/threonine protein kinase)
- SNRK1.1 (sucrose non-fermenting-1 related protein kinase)

Protein modification > phosphorylation > CAMK protein kinase superfamily > SNF1-related SnRK1 kinase complex > regulatory subunit beta (10):
LOC100777497, LOC100785077, LOC100786269, LOC100789052, LOC100793165, LOC100801399, LOC100804752, LOC100805688, LOC100811585, LOC102661902

Protein modification > phosphorylation > CAMK protein kinase superfamily > SNF1-related SnRK1 kinase complex > regulatory subunit gamma (7):
LOC100776754 LOC100779500 LOC100780629 LOC100800376 LOC100812388 LOC100818156 LOC100819351

Protein modification > phosphorylation > CAMK protein kinase superfamily > SNF1-related SnRK1 kinase complex > regulatory subunit betagamma (8):
- LOC100778117 (sucrose nonfermenting 4-like protein)
- LOC100781819 (sucrose nonfermenting 4-like protein)
- LOC100783251 (sucrose nonfermenting 4-like protein)
- LOC100785692 (sucrose nonfermenting 4-like protein)
- LOC100790062 (sucrose nonfermenting 4-like protein)
- LOC100810976 (sucrose nonfermenting 4-like protein)
- LOC100814655 (sucrose nonfermenting 4-like protein)
- LOC100815681 (sucrose nonfermenting 4-like protein)

Identifier: 18.4.5.1
Parent bin: Protein modification > phosphorylation > CAMK protein kinase superfamily
Child terms with annotated genes: Protein modification > phosphorylation > CAMK protein kinase superfamily > SNF1-related SnRK1 kinase complex > catalytic subunit alpha (4); Protein modification > phosphorylation > CAMK protein kinase superfamily > SNF1-related SnRK1 kinase complex > regulatory subunit beta (10); Protein modification > phosphorylation > CAMK protein kinase superfamily > SNF1-related SnRK1 kinase complex > regulatory subunit gamma (7); Protein modification > phosphorylation > CAMK protein kinase superfamily > SNF1-related SnRK1 kinase complex > regulatory subunit betagamma (8)
